Alanine, aspartate and glutamate metabolism - Clostridium taeniosporum
KEGG pathway ctae00250
Organism: Clostridium taeniosporum (Prokaryotes > Bacteria > Clostridia > Clostridium)
Derived from the reference map by orthology, which does not show that the pathway is active here.
Class: Metabolism > Amino acid metabolism

## Reactions
- L-Glutamate <=> Ammonia + 2-Oxoglutarate. L-Glutamate + NADP+ + H2O <=> 2-Oxoglutarate + Ammonia + NADPH + H+ (R00248, EC 1.4.1.13, 1.4.1.4). Catalysed by glutamate dehydrogenase (NADP+): BGI42_03700; glutamate synthase (NADPH) large chain: BGI42_04870; glutamate synthase (NADPH) small chain: gltA (BGI42_03200), gltA (BGI42_11985), gltA (BGI42_12755), BGI42_04875.
- L-Glutamine + 2-Oxoglutarate => L-Glutamate. 2 L-Glutamate + NADP+ <=> L-Glutamine + 2-Oxoglutarate + NADPH + H+ (R00114, EC 1.4.1.13). Catalysed by glutamate synthase (NADPH) large chain: BGI42_04870; glutamate synthase (NADPH) small chain: gltA, BGI42_04875.
- L-Glutamate => L-Glutamine. ATP + L-Glutamate + Ammonia <=> ADP + Orthophosphate + L-Glutamine (R00253, EC 6.3.1.2). Catalysed by glutamine synthetase: BGI42_00275, glnA (BGI42_04860).
- L-Glutamine => Ammonia + L-Glutamate. L-Glutamine + H2O <=> L-Glutamate + Ammonia (R00256, EC 6.3.5.5). Catalysed by carbamoyl-phosphate synthase large subunit: BGI42_00265; carbamoyl-phosphate synthase small subunit: BGI42_00260.
- L-Glutamine => Carbamoyl phosphate. 2 ATP + L-Glutamine + HCO3- + H2O <=> 2 ADP + Orthophosphate + L-Glutamate + Carbamoyl phosphate (R00575, EC 6.3.5.5). Catalysed by carbamoyl-phosphate synthase large subunit: BGI42_00265; carbamoyl-phosphate synthase small subunit: BGI42_00260.
- L-Glutamine => D-Glucosamine 6-phosphate. L-Glutamine + D-Fructose 6-phosphate <=> L-Glutamate + D-Glucosamine 6-phosphate (R00768, EC 2.6.1.16). Catalysed by glutamine---fructose-6-phosphate transaminase (isomerizing): glmS (BGI42_01535).
- L-Glutamine => 5-Phosphoribosylamine. 5-Phosphoribosylamine + Diphosphate + L-Glutamate <=> L-Glutamine + 5-Phospho-alpha-D-ribose 1-diphosphate + H2O (R01072, EC 2.4.2.14). Catalysed by amidophosphoribosyltransferase: BGI42_05110.
- L-Aspartate <=> Oxaloacetate. L-Aspartate + 2-Oxoglutarate <=> Oxaloacetate + L-Glutamate (R00355, EC 2.6.1.1). Catalysed by aspartate aminotransferase: BGI42_03775; aspartate aminotransferase: BGI42_13110.
- L-Aspartate => L-Asparagine. ATP + L-Aspartate + Ammonia <=> AMP + Diphosphate + L-Asparagine (R00483, EC 6.3.1.1). Catalysed by aspartate--ammonia ligase: BGI42_10170.
- L-Asparagine => L-Aspartate. L-Asparagine + H2O <=> L-Aspartate + Ammonia (R00485, EC 3.5.1.1). Catalysed by L-asparaginase: BGI42_05515.
- L-Aspartate <=> L-Asparagine. ATP + L-Aspartate + L-Glutamine + H2O <=> AMP + Diphosphate + L-Asparagine + L-Glutamate (R00578, EC 6.3.5.4). Catalysed by asparagine synthase (glutamine-hydrolysing): asnB (BGI42_10060), BGI42_03355.
- L-Aspartate => N6-(1,2-Dicarboxyethyl)-AMP. GTP + IMP + L-Aspartate <=> GDP + Orthophosphate + N6-(1,2-Dicarboxyethyl)-AMP (R01135, EC 6.3.4.4). Catalysed by adenylosuccinate synthase: BGI42_14485.
- N6-(1,2-Dicarboxyethyl)-AMP => Fumarate. N6-(1,2-Dicarboxyethyl)-AMP <=> Fumarate + AMP (R01083, EC 4.3.2.2). Catalysed by adenylosuccinate lyase: BGI42_05940.
- L-Aspartate => N-Carbamoyl-L-aspartate. Carbamoyl phosphate + L-Aspartate <=> Orthophosphate + N-Carbamoyl-L-aspartate (R01397, EC 2.1.3.2). Catalysed by aspartate carbamoyltransferase catalytic subunit: pyrB (BGI42_10230); aspartate carbamoyltransferase regulatory subunit: BGI42_10225.
- L-Aspartate => N-(L-Arginino)succinate. ATP + L-Citrulline + L-Aspartate <=> AMP + Diphosphate + N-(L-Arginino)succinate (R01954, EC 6.3.4.5). Catalysed by argininosuccinate synthase: BGI42_12295.
- N-(L-Arginino)succinate => Fumarate. N-(L-Arginino)succinate <=> Fumarate + L-Arginine (R01086, EC 4.3.2.1). Catalysed by argininosuccinate lyase: argH (BGI42_12300).
